Pathway: Propanoate metabolism - Trichoplusia ni (cabbage looper)
KEGG pathway tnl00640
Organism: Trichoplusia ni (cabbage looper) (Eukaryotes > Animals > Insects > Lepidoptera)
The steps and any description are KEGG's general ones. This genome's genes are matched to them by orthology.
Class: Metabolism > Carbohydrate metabolism

Malonate semialdehyde pathway, propanoyl-CoA => acetyl-CoA (module M00013, complete in this genome):
1) Propanoyl-CoA <=> Propenoyl-CoA. Electron-transferring flavoprotein + Propanoyl-CoA <=> Reduced electron-transferring flavoprotein + Propenoyl-CoA (R04432, EC 1.3.8.1). Catalysed by butyryl-CoA dehydrogenase: Arc42 (113503041). Alternatively: Propanoyl-CoA + Oxygen <=> Propenoyl-CoA + Hydrogen peroxide (R12356, EC 1.3.3.6). Catalysed by acyl-CoA oxidase: ACOX1 (113496444), 113496635, 113496636, 113496641, 113496642, 113496643, 113508797, Acox3 (113508821).
2) Propenoyl-CoA <=> 3-Hydroxypropionyl-CoA. 3-Hydroxypropionyl-CoA <=> Propenoyl-CoA + H2O (R03045, EC 4.2.1.17). Catalysed by enoyl-CoA hydratase: Echs1 (113492184); enoyl-CoA hydratase / long-chain 3-hydroxyacyl-CoA dehydrogenase: Mtpalpha (113493488).
3) 3-Hydroxypropionyl-CoA => 3-Hydroxypropanoate. 3-Hydroxypropanoate + CoA <=> 3-Hydroxypropionyl-CoA + H2O (R03158, EC 3.1.2.4). Catalysed by 3-hydroxyisobutyryl-CoA hydrolase: Hibch (113501448).
4) 3-Hydroxypropanoate <=> 3-Oxopropanoate. 3-Hydroxypropanoate + NAD+ <=> 3-Oxopropanoate + NADH + H+ (R01608, EC 1.1.1.59). Catalysed by 3-hydroxyisobutyrate/3-hydroxypropionate dehydrogenase: 113494831.
5) 3-Oxopropanoate => Acetyl-CoA. 3-Oxopropanoate + CoA + NAD+ <=> Acetyl-CoA + CO2 + NADH + H+ (R00705, EC 1.2.1.18, 1.2.1.27). Catalysed by malonate-semialdehyde dehydrogenase (acetylating) / methylmalonate-semialdehyde dehydrogenase: 113496236. Alternatively: 3-Oxopropanoate + CoA + NADP+ <=> Acetyl-CoA + CO2 + NADPH + H+ (R00706, EC 1.2.1.18). Catalysed by malonate-semialdehyde dehydrogenase (acetylating) / methylmalonate-semialdehyde dehydrogenase: 113496236.

Further reactions:
* Propanoyl-CoA <=> Propionyladenylate. Propionyladenylate + CoA <=> AMP + Propanoyl-CoA (R00926, EC 6.2.1.1, 6.2.1.17). Catalysed by acetyl-CoA synthetase: AcCoAS (113494016); propionyl-CoA synthetase: 113499221, 113499621.
* Propionyladenylate <=> Propanoate. ATP + Propanoate <=> Diphosphate + Propionyladenylate (R01354, EC 6.2.1.1, 6.2.1.17). Catalysed by acetyl-CoA synthetase: AcCoAS; propionyl-CoA synthetase: 113499221, 113499621.
* Thiamin diphosphate + 2-Oxobutanoate => 2-(alpha-Hydroxypropyl)thiamine diphosphate. 2-Oxobutanoate + Thiamin diphosphate <=> 2-(alpha-Hydroxypropyl)thiamine diphosphate + CO2 (R10996, EC 1.2.4.4). Catalysed by 2-oxoisovalerate dehydrogenase E1 component subunit alpha: BckdhA (113500278); 2-oxoisovalerate dehydrogenase E1 component subunit beta: BckdhB (113500866).
* 2-(alpha-Hydroxypropyl)thiamine diphosphate + Enzyme N6-(lipoyl)lysine <=> Enzyme N6-(S-propyldihydrolipoyl)lysine + Thiamin diphosphate (R10997, EC 1.2.4.4). Catalysed by 2-oxoisovalerate dehydrogenase E1 component subunit alpha: BckdhA; 2-oxoisovalerate dehydrogenase E1 component subunit beta: BckdhB.
* Enzyme N6-(S-propyldihydrolipoyl)lysine => Enzyme N6-(dihydrolipoyl)lysine + Propanoyl-CoA. Propanoyl-CoA + Enzyme N6-(dihydrolipoyl)lysine <=> CoA + Enzyme N6-(S-propyldihydrolipoyl)lysine (R10998, EC 2.3.1.168). Catalysed by 2-oxoisovalerate dehydrogenase E2 component (dihydrolipoyl transacylase): Dbct (113494972).
* Enzyme N6-(dihydrolipoyl)lysine => Enzyme N6-(lipoyl)lysine. Enzyme N6-(dihydrolipoyl)lysine + NAD+ <=> Enzyme N6-(lipoyl)lysine + NADH + H+ (R07618, EC 1.8.1.4). Catalysed by dihydrolipoyl dehydrogenase: DLDH (113502406).
* beta-Alanine <=> 3-Oxopropanoate. beta-Alanine + 2-Oxoglutarate <=> 3-Oxopropanoate + L-Glutamate (R00908, EC 2.6.1.19). Catalysed by 4-aminobutyrate aminotransferase / (S)-3-amino-2-methylpropionate transaminase: Gabat (113508014).
* Acetyl-CoA => Malonyl-CoA. ATP + Acetyl-CoA + HCO3- <=> ADP + Orthophosphate + Malonyl-CoA (R00742, EC 6.4.1.2). Catalysed by acetyl-CoA carboxylase / biotin carboxylase 1: ACC (113498903).
* (S)-Methylmalonate semialdehyde => Propanoyl-CoA. (S)-Methylmalonate semialdehyde + CoA + NAD+ <=> Propanoyl-CoA + CO2 + NADH + H+ (R00935, EC 1.2.1.27). Catalysed by malonate-semialdehyde dehydrogenase (acetylating) / methylmalonate-semialdehyde dehydrogenase: 113496236.
* Succinate <=> Succinyl-CoA. GTP + Succinate + CoA <=> GDP + Orthophosphate + Succinyl-CoA (R00432, EC 6.2.1.4). Catalysed by succinyl-CoA synthetase beta subunit: ScsbetaG (113492603), ScsbetaA (113493526).
* 2-Hydroxybutanoic acid <=> 2-Oxobutanoate. 2-Hydroxybutanoic acid + NAD+ <=> 2-Oxobutanoate + NADH + H+ (R01000, EC 1.1.1.27). Catalysed by L-lactate dehydrogenase: 113506947, 113506948.

Compounds on the reference map, across all species:
Acetyl-CoA; Oxaloacetate; Succinate; Thiamin diphosphate; Malonyl-CoA; Succinyl-CoA; beta-Alanine; Propanoyl-CoA; 2-Oxobutanoate; Glycerone phosphate; Propanoate; (S)-Lactate; 3-Oxopropanoate; (S)-Lactaldehyde; Propanal; Acrylic acid; Methylglyoxal; Propane-1,2-diol; (S)-Methylmalonyl-CoA; Propynoate; Lactoyl-CoA; Propenoyl-CoA; 3-Hydroxypropanoate; (R)-Methylmalonyl-CoA; Methylmalonate; 2-Methylcitrate; beta-Alanyl-CoA; Propanoyl phosphate; (Z)-But-2-ene-1,2,3-tricarboxylate; (2S,3R)-3-Hydroxybutane-1,2,3-tricarboxylate; Hydroxyacetone; 3-Hydroxypropionyl-CoA; Propane-1-ol; Propionyladenylate; 2-Hydroxybutanoic acid; 3-Oxopropionyl-CoA; (S)-Methylmalonate semialdehyde; Enzyme N6-(lipoyl)lysine; Enzyme N6-(dihydrolipoyl)lysine; 2-(alpha-Hydroxypropyl)thiamine diphosphate; Enzyme N6-(S-propyldihydrolipoyl)lysine; 2-Methyl-trans-aconitate

Modules complete in this genome:
* Malonate semialdehyde pathway, propanoyl-CoA => acetyl-CoA (M00013)

Related pathways:
* Glycolysis / Gluconeogenesis; Citrate cycle (TCA cycle); Glycine, serine and threonine metabolism; Cysteine and methionine metabolism; Valine, leucine and isoleucine degradation; beta-Alanine metabolism; Pyruvate metabolism; Pantothenate and CoA biosynthesis
